Arginine and proline metabolism in Ulvibacter litoralis DSM 16195
Subsystem of EMBL GEMs Ulvibacter litoralis DSM 16195, a genome-scale metabolic model of Ulvibacter litoralis DSM 16195. It holds 21 reactions and 21 genes.
The model file names no subsystems; reactions are grouped by the subsystem or pathway that their identifiers have in BiGG, VMH, KEGG or MetaCyc, so a group may be only a fragment of its pathway.

reaction | equation | compartment | EC | gene rule | PMID
Acetylglutamate kinase | N-Acetyl-L-glutamate + ATP → N-Acetyl-L-glutamyl 5-phosphate + ADP | cytosol | 2.7.2.8 | WP_093143202.1 | -
N-acetyl-g-glutamyl-phosphate reductase | N-Acetyl-L-glutamate 5-semialdehyde + NADP+ + Phosphate ⇌ N-Acetyl-L-glutamyl 5-phosphate + H+ + NADPH | cytosol | 1.2.1.38 | WP_093143192.1 | -
Acetylornithine transaminase | N2-Acetyl-L-ornithine + 2-Oxoglutarate ⇌ N-Acetyl-L-glutamate 5-semialdehyde + L-Glutamate | cytosol | 2.6.1.11 | WP_093142146.1 or WP_093143197.1 | -
Aminopeptidase (pro-gly) | H2O + L-Prolinylglycine → Glycine + L-Proline | cytosol | - | WP_093142190.1 or WP_093144211.1 | -
Proline dehydrogenase | FAD + L-Proline → 1-Pyrroline-5-carboxylate + FADH2 + H+ | cytosol | 1.5.99.8 | WP_093142993.1 | -
1-pyrroline-5-carboxylate dehydrogenase | 1-Pyrroline-5-carboxylate + 2 H2O + NAD+ → L-Glutamate + H+ + NADH | cytosol | 1.5.1.12 | WP_093142993.1 or WP_093144167.1 | -
Pyrroline-5-carboxylate reductase | 1-Pyrroline-5-carboxylate + 2 H+ + NADPH → NADP+ + L-Proline | cytosol | 1.5.1.2 | WP_093143194.1 | -
Pyrroline-5-carboxylate reductase(nadh) | 1-Pyrroline-5-carboxylate + 2 H+ + NADH → NAD+ + L-Proline | cytosol | 1.5.99.8 | WP_093143194.1 | -
Carbamoyl-phosphate synthase (glutamine-hydrolysing) | 2 ATP + L-Glutamine + H2O + Bicarbonate → 2 ADP + Carbamoyl phosphate + L-Glutamate + 2 H+ + Phosphate | cytosol | 6.3.5.5 | WP_093139285.1 or WP_093142633.1 or (WP_093139285.1 and WP_093142633.1) | -
Ornithine carbamoyltransferase | Carbamoyl phosphate + Ornithine ⇌ L-Citrulline + H+ + Phosphate | cytosol | 2.1.3.3 | WP_093143199.1 | -
Argininosuccinate synthase | L-Aspartate + ATP + L-Citrulline → AMP + N(omega)-(L-Arginino)succinate + H+ + Diphosphate | cytosol | 6.3.4.5 | WP_093143190.1 or WP_093143207.1 | -
Argininosuccinate lyase | N(omega)-(L-Arginino)succinate ⇌ L-Arginine + Fumarate | cytosol | 4.3.2.1 | WP_093143207.1 | -
Arginine decarboxylase | L-Arginine + H+ → Agmatine + CO2 | cytosol | 4.1.1.19 | WP_093139802.1 | -
Agmatinase | Agmatine + H2O → Putrescine + Urea | cytosol | 3.5.3.11 | WP_093139800.1 | -
Putrescine Transaminase | 2-Oxoglutarate + Putrescine → 4-Aminobutanal + L-Glutamate | cytosol | 2.6.1.82 | WP_093142146.1 | -
Aminobutyraldehyde dehydrogenase | 4-Aminobutanal + H2O + NAD+ → 4-Aminobutanoate + 2 H+ + NADH | cytosol | 1.2.1.3 | WP_093144944.1 | -
4-aminobutyrate transaminase | 4-Aminobutanoate + 2-Oxoglutarate → L-Glutamate + Succinic semialdehyde | cytosol | 2.6.1.19 | WP_093143963.1 | -
Succinate-semialdehyde dehydrogenase (NAD) | H2O + NAD+ + Succinic semialdehyde → 2 H+ + NADH + Succinate | cytosol | 1.2.1.24 | WP_093143061.1 or WP_093143429.1 | -
Succinate-semialdehyde dehydrogenase (NADP) | H2O + NADP+ + Succinic semialdehyde → 2 H+ + NADPH + Succinate | cytosol | 1.2.1.79 | WP_093139893.1 or WP_093143061.1 or WP_093143429.1 | -
Ornithine transaminase | 2-Oxoglutarate + Ornithine → L-Glutamate + L-Glutamate 5-semialdehyde | cytosol | 2.6.1.13 | WP_093143197.1 | -
L-glutamate 5-semialdehyde dehydratase (spontaneous) | L-Glutamate 5-semialdehyde → 1-Pyrroline-5-carboxylate + H+ + H2O | cytosol | - | none (spontaneous) | -

Genes: WP_093143963.1, WP_093144944.1, WP_093143202.1, WP_093142146.1, WP_093143197.1, WP_093139800.1, WP_093143192.1, WP_093142190.1, WP_093144211.1, WP_093139802.1, WP_093143207.1, WP_093143190.1, WP_093139285.1, WP_093142633.1, WP_093143199.1, WP_093142993.1, WP_093144167.1, WP_093143194.1, WP_093143061.1, WP_093143429.1, WP_093139893.1